mir-124 predicted interactions with cell cycle and differentiation
Organism: Equus caballus. WikiPathways WP3595.
This pathway was inferred from Homo sapiens pathway WP3595.gpml (WP3595_r89883) with a 100.0% conversion rate.
Classified as: regulatory pathway

Schematic of predicted interactions of miR-124 with cell cycle and cell differentiation machinery.

A genomewide miRNA mimic toxicity screen indicates common and selective vulnerabilities of epithelial ovarian cancer cells. miR-124 is selectively toxic, mainly by inducing terminal cell differentiation via its target SIX4.

Steps of the pathway (the order is not curated; it follows the arrows of the diagram):
1. hsa-miR-124a -| PTBP
2. hsa-miR-124a -| CTDSP1 (inhibited by PTBP)
3. hsa-miR-124a -| SIX4
4. CTDSP1 -| Neuronal differentiation
5. SIX4 -> Cell cycle progression
6. SIX4 -| STRADB
7. STRADB -> STK11
8. STK11 -> PRKAA1
9. PRKAA1 -> Cell polarity and differentiation

Gene products (7): hsa-miR-124a, SIX4, STRADB, STK11, PRKAA1, PTBP, CTDSP1

References:
- Shields BB et al. (2015) A genome-scale screen reveals context-dependent ovarian cancer sensitivity to miRNA overexpression. Mol Syst Biol. PMID 26655797